L-homocysteine biosynthesis in Pseudoluteimonas lycopersici

Class: Amino-acid biosynthesis. Proteins placed by automatic annotation (unreviewed entries).

Sub-pathway: L-homocysteine from S-adenosyl-L-homocysteine
Step 1 of 1: adenosylhomocysteinase (EC 3.13.2.1). Genes: ahcY (FNZ56_06820, A0A516V4Z3)
  S-adenosyl-L-homocysteine + H2O = L-homocysteine + adenosine [RHEA:21708]
